A6I0E7
Organism: Rattus norvegicus (translated from human by orthology)
Identifier: A6I0E7

Regulation collected from pathway and interaction resources:
- Signalling regulators without a cited paper, each inhibits A6I0E7: Mapk3 [Wang]
- A0A0G2JSI8 regulates transcription of A6I0E7 [HTRIdb; PMID 20610535]
- B0BMU5 induces transcription of A6I0E7 [NTNU.Curated; PMID 16684879]
- Creb1 (Cyclic AMP-responsive element-binding protein 1) induces transcription of A6I0E7 [ExTRI, NTNU.Curated; PMID 23653362]
- Pax3 induces transcription of A6I0E7 [ExTRI, NTNU.Curated; PMID 16684879]
- Pou1f1 (Pituitary-specific positive transcription factor 1) induces transcription of A6I0E7 [ExTRI, NTNU.Curated; PMID 16684879]
- Pou2f1 induces transcription of A6I0E7 [ExTRI, NTNU.Curated; PMID 16684879]
- Sox10 (Transcription factor SOX-10) represses transcription of A6I0E7 [ExTRI, GEREDB, NTNU.Curated; PMID 16684879]
- Binding partners, no direction known: A0A8I6ACI7 [HINT, HPRD; PMID 9236223]; A6I0E7 [HINT, HPRD; PMID 7796798]